Methylglyoxal degradation in Pseudomonas rhizosphaerae

Class: Secondary metabolite metabolism. Proteins placed by automatic annotation (unreviewed entries).

Sub-pathway: (R)-lactate from methylglyoxal
Step 1 of 2: lactoylglutathione lyase (EC 4.4.1.5). Genes: LT40_09565 (A0A089YPT6)
  (R)-S-lactoylglutathione = methylglyoxal + glutathione [RHEA:19069]
Step 2 of 2: hydroxyacylglutathione hydrolase (EC 3.1.2.6). Genes: gloB (LT40_02190, A0A089YRD6)
  an S-(2-hydroxyacyl)glutathione + H2O = a 2-hydroxy carboxylate + glutathione + H(+) [RHEA:21864]
